Target: Thumpd3
Organism: Mus musculus (translated from human by orthology)
Evidence: text mining, prediction, high-throughput screens or automatic expansion of pathway diagrams; not curated as such by hand
Identifier: P97770
Protein name: tRNA (guanine(6)-N(2))-methyltransferase THUMP3

Text-mined or predicted regulation:
1. Transcription factors without a cited paper, each regulates transcription of Thumpd3: Arid2, Atf2, Brf2, Cebpd, E2f4, E2f7, Elk4, Foxk2, Glyr1, Hbp1, Irf3, Klf1, Klf13, Klf5, Nfya, Pax6, Six5, Sox6, Sp2, Srebf1, Srf, Tead2, Zbtb33, Zeb2, Zfp384, Zfx, Znf207 [ReMap, DoRothEA confidence D]; E2f1, Ets1, Stat1 [PAZAR, DoRothEA confidence D]; Mynn, Tbp [ARACNe-GTEx, ReMap, DoRothEA confidence C]